Regulon: LOC_Os04g32790 targets (part 2 of 2)
Species: Oryza sativa Japonica Group
Database: PlantRegMap
Family: ERF
Method: promoter motif matches that lie in conserved elements or pass the FunTFBS conservation filter

Targets with a motif in a conserved element, continued:
LOC_Os03g27750 LOC_Os01g07880 LOC_Os08g28700 LOC_Os02g39370 LOC_Os02g48850 LOC_Os11g37190 LOC_Os09g27980 LOC_Os02g35630 LOC_Os08g35130 LOC_Os03g01230 LOC_Os03g18410 LOC_Os02g35720 LOC_Os06g40200 LOC_Os03g57190 LOC_Os03g55730 LOC_Os02g15310 LOC_Os03g57090 LOC_Os03g21900 LOC_Os01g72890 LOC_Os07g44410 LOC_Os03g61470 LOC_Os01g46230 LOC_Os07g10830 LOC_Os03g53730 LOC_Os11g13420
LOC_Os06g36040 LOC_Os05g50090 LOC_Os03g59550 LOC_Os02g13910 LOC_Os12g29670 LOC_Os01g07610 LOC_Os11g10060 LOC_Os06g47350 LOC_Os01g42710 LOC_Os07g01200 LOC_Os05g05720 LOC_Os02g39320 LOC_Os01g53100 LOC_Os05g50480 LOC_Os05g38680 LOC_Os06g04520 LOC_Os06g30940 LOC_Os07g28840 LOC_Os08g01660 LOC_Os02g57510 LOC_Os03g50720 LOC_Os07g19494 LOC_Os02g46700 LOC_Os05g37160 LOC_Os07g37060
LOC_Os04g34670 LOC_Os03g46310 LOC_Os02g49326 LOC_Os01g12560 LOC_Os12g31800 LOC_Os03g58590 LOC_Os07g15570 LOC_Os10g32348 LOC_Os06g19460 LOC_Os01g62570 LOC_Os10g40780 LOC_Os04g28300 LOC_Os05g30790 LOC_Os05g49860 LOC_Os07g41330 LOC_Os03g62200 LOC_Os08g14220 LOC_Os11g09140 LOC_Os02g34260 LOC_Os05g16250 LOC_Os02g07040 LOC_Os09g36100 LOC_Os03g61130 LOC_Os03g49450 LOC_Os12g01574
LOC_Os04g01910 LOC_Os01g59060 LOC_Os08g40210 LOC_Os01g47190 LOC_Os02g43380 LOC_Os04g46110 LOC_Os04g52090 LOC_Os03g56670 LOC_Os04g53330 LOC_Os03g41460 LOC_Os03g58900 LOC_Os02g04970 LOC_Os11g13710 LOC_Os03g10060 LOC_Os01g03660 LOC_Os09g12730 LOC_Os03g15290 LOC_Os05g22970 LOC_Os05g44350 LOC_Os08g04120 LOC_Os01g57630 LOC_Os07g13660 LOC_Os01g56910 LOC_Os10g05000 LOC_Os01g72930
LOC_Os03g05710 LOC_Os02g10490 LOC_Os03g10820 LOC_Os06g20440 LOC_Os03g47260 LOC_Os03g64350 LOC_Os07g28610 LOC_Os01g49340 LOC_Os06g36250 LOC_Os04g17700 LOC_Os04g52060 LOC_Os01g27050 LOC_Os02g02310 LOC_Os11g02800 LOC_Os09g25945 LOC_Os04g53612 LOC_Os08g43150 LOC_Os04g53170 LOC_Os05g31160 LOC_Os07g15670 LOC_Os02g48690 LOC_Os05g05690 LOC_Os03g23030 LOC_Os10g30620 LOC_Os02g02990
LOC_Os05g51790 LOC_Os08g14490 LOC_Os12g08150 LOC_Os09g28810 LOC_Os11g05150 LOC_Os03g61330 LOC_Os03g60740 LOC_Os07g49530 LOC_Os03g13490 LOC_Os02g51400 LOC_Os12g07140 LOC_Os04g52074 LOC_Os04g01130 LOC_Os07g28810 LOC_Os08g42540 LOC_Os04g39700 LOC_Os08g38350 LOC_Os04g59030 LOC_Os02g49280 LOC_Os02g48280 LOC_Os07g38900 LOC_Os08g34258 LOC_Os12g05394 LOC_Os04g32090 LOC_Os02g35650
LOC_Os09g36510 LOC_Os05g48360 LOC_Os02g28810 LOC_Os04g09450 LOC_Os03g41612 LOC_Os03g59940 LOC_Os09g38500 LOC_Os02g11950 LOC_Os04g40380 LOC_Os01g72980 LOC_Os04g10370 LOC_Os08g16600 LOC_Os11g08950 LOC_Os06g50970 LOC_Os10g34990 LOC_Os11g13680 LOC_Os01g67550 LOC_Os03g31340 LOC_Os03g17070 LOC_Os05g35720 LOC_Os02g41780 LOC_Os02g46839 LOC_Os06g08320 LOC_Os08g38730 LOC_Os02g57500
LOC_Os08g39500 LOC_Os03g56320 LOC_Os04g11956 LOC_Os03g01210 LOC_Os08g38160 LOC_Os01g70310 LOC_Os11g37930 LOC_Os08g37290 LOC_Os01g67210 LOC_Os01g18070 LOC_Os11g20689 LOC_Os09g31140 LOC_Os03g14280 LOC_Os01g67570 LOC_Os06g13000 LOC_Os11g40030 LOC_Os06g40020 LOC_Os04g35300 LOC_Os09g31522 LOC_Os03g63680 LOC_Os11g01410 LOC_Os02g02750 LOC_Os12g05640 LOC_Os12g38660 LOC_Os09g30320
LOC_Os12g38650 LOC_Os03g16600 LOC_Os01g09510 LOC_Os07g25360 LOC_Os01g50930 LOC_Os04g33810 LOC_Os03g63650 LOC_Os03g44530 LOC_Os01g16510 LOC_Os03g18630 LOC_Os02g49570 LOC_Os05g35540 LOC_Os01g07870 LOC_Os07g37680 LOC_Os08g43040 LOC_Os02g32960 LOC_Os05g51810 LOC_Os05g13860 LOC_Os07g34140 LOC_Os06g30230 LOC_Os01g58230 LOC_Os06g08350 LOC_Os08g33940 LOC_Os03g17084 LOC_Os10g42750
LOC_Os01g07070 LOC_Os07g44730 LOC_Os10g32880 LOC_Os04g47140 LOC_Os06g22654 LOC_Os05g41220 LOC_Os05g25060 LOC_Os11g45410 LOC_Os12g34500 LOC_Os07g23720 LOC_Os10g39460 LOC_Os09g31482 LOC_Os12g32374 LOC_Os03g62110 LOC_Os04g40320 LOC_Os04g37970 LOC_Os03g50570 LOC_Os09g20560 LOC_Os07g02460 LOC_Os01g69120 LOC_Os12g07450 LOC_Os11g01180 LOC_Os03g19030 LOC_Os11g07500 LOC_Os06g20500
LOC_Os01g66230 LOC_Os04g41020 LOC_Os12g05620 LOC_Os07g41260 LOC_Os04g58970 LOC_Os05g13680 LOC_Os09g31280 LOC_Os02g16560 LOC_Os08g02590 LOC_Os03g42480 LOC_Os09g20520 LOC_Os08g25830 LOC_Os04g39650 LOC_Os07g39880 LOC_Os06g27920 LOC_Os11g36700 LOC_Os03g44560 LOC_Os10g39110 LOC_Os02g11030 LOC_Os09g09460 LOC_Os04g51770 LOC_Os07g37830 LOC_Os05g05260 LOC_Os02g51740 LOC_Os01g25610
LOC_Os01g13720 LOC_Os04g33300 LOC_Os02g44480 LOC_Os03g02480 LOC_Os01g12470 LOC_Os03g30770 LOC_Os02g55370 LOC_Os02g45920 LOC_Os01g20800 LOC_Os03g14270 LOC_Os06g08005 LOC_Os02g04260 LOC_Os07g12640 LOC_Os12g07350 LOC_Os04g40750 LOC_Os11g17040 LOC_Os08g13850 LOC_Os03g13550 LOC_Os10g22580 LOC_Os03g56830 LOC_Os02g36550 LOC_Os02g57670 LOC_Os09g20820 LOC_Os01g58850 LOC_Os03g59990
LOC_Os09g10620 LOC_Os07g42324 LOC_Os02g19860 LOC_Os04g52850 LOC_Os02g32930 LOC_Os06g49640 LOC_Os09g39390 LOC_Os03g59650 LOC_Os05g40300 LOC_Os01g63910 LOC_Os06g08250 LOC_Os01g62300 LOC_Os06g46754 LOC_Os07g32900 LOC_Os01g73750 LOC_Os02g03860 LOC_Os02g31020 LOC_Os09g32025 LOC_Os05g50220 LOC_Os04g34930 LOC_Os03g48904 LOC_Os10g08950 LOC_Os01g53500 LOC_Os08g44240 LOC_Os02g49332
LOC_Os04g21360 LOC_Os07g31400 LOC_Os01g18584 LOC_Os02g38480 LOC_Os04g46380 LOC_Os07g36810 LOC_Os10g35000 LOC_Os01g69890 LOC_Os05g49760 LOC_Os02g36860 LOC_Os02g02580 LOC_Os03g19040 LOC_Os01g32560 LOC_Os01g26090 LOC_Os08g15050 LOC_Os08g41370 LOC_Os04g32300 LOC_Os07g07530 LOC_Os12g37415 LOC_Os11g43900 LOC_Os11g46300 LOC_Os01g18880 LOC_Os03g36120 LOC_Os07g49390 LOC_Os11g20500
LOC_Os03g44880 LOC_Os02g47330 LOC_Os03g12610 LOC_Os01g36690 LOC_Os04g43400 LOC_Os01g71740 LOC_Os05g08440 LOC_Os02g44690 LOC_Os01g57370 LOC_Os07g05580 LOC_Os09g27850 LOC_Os01g16930 LOC_Os12g43120 LOC_Os05g50460 LOC_Os05g42010 LOC_Os01g47360 LOC_Os04g49920 LOC_Os09g32430 LOC_Os11g01890 LOC_Os05g07030 LOC_Os01g58550 LOC_Os07g47530 LOC_Os02g29060 LOC_Os11g19690 LOC_Os06g48280
LOC_Os10g41000 LOC_Os01g71262 LOC_Os10g10280 LOC_Os07g42170 LOC_Os07g38540 LOC_Os04g38330 LOC_Os04g38930 LOC_Os04g14680 LOC_Os07g12320 LOC_Os04g56350 LOC_Os02g43310 LOC_Os08g15170 LOC_Os10g21170 LOC_Os09g25640 LOC_Os06g47410 LOC_Os02g41630 LOC_Os02g02410 LOC_Os01g61044 LOC_Os03g04410 LOC_Os03g43410 LOC_Os02g56014 LOC_Os03g19400 LOC_Os02g49190 LOC_Os09g23370 LOC_Os08g16740
LOC_Os09g39810 LOC_Os02g55260 LOC_Os04g53670 LOC_Os01g69060 LOC_Os06g10320 LOC_Os03g22390 LOC_Os06g07620 LOC_Os08g09180 LOC_Os04g47640 LOC_Os09g26480 LOC_Os10g07544 LOC_Os05g04850 LOC_Os03g24300 LOC_Os04g51900 LOC_Os07g49220 LOC_Os01g40620 LOC_Os01g12270 LOC_Os11g07480 LOC_Os12g42650 LOC_Os03g04770 LOC_Os06g51140 LOC_Os08g43300 LOC_Os09g29740 LOC_Os01g12540 LOC_Os10g31864
LOC_Os07g05680 LOC_Os03g17440 LOC_Os04g56320 LOC_Os01g04600 LOC_Os01g52630 LOC_Os08g26544 LOC_Os06g08500 LOC_Os02g53950 LOC_Os01g08200 LOC_Os01g55020 LOC_Os12g18770 LOC_Os01g54620 LOC_Os05g01994 LOC_Os07g41180 LOC_Os04g45340 LOC_Os09g34130 LOC_Os01g39134 LOC_Os10g10500 LOC_Os04g34100 LOC_Os07g42950 LOC_Os08g28710 LOC_Os03g15040 LOC_Os01g73234 LOC_Os03g13750 LOC_Os02g03690
LOC_Os12g16640 LOC_Os01g42960 LOC_Os12g19600 LOC_Os06g07060 LOC_Os01g73810 LOC_Os06g33170 LOC_Os01g62650 LOC_Os06g45800 LOC_Os12g06910 LOC_Os03g62070 LOC_Os02g42920 LOC_Os05g19590 LOC_Os01g13040 LOC_Os01g17000 LOC_Os01g61510 LOC_Os11g25454 LOC_Os03g14410 LOC_Os01g68545 LOC_Os01g10760 LOC_Os05g06770 LOC_Os01g47780 LOC_Os09g30466 LOC_Os01g55780 LOC_Os03g22900 LOC_Os01g55730
LOC_Os12g04130 LOC_Os06g45770 LOC_Os09g08430 LOC_Os09g36080 LOC_Os01g56420 LOC_Os03g50780 LOC_Os05g43880 LOC_Os04g38480 LOC_Os07g39700 LOC_Os11g29810 LOC_Os01g59340 LOC_Os02g03310 LOC_Os06g22130 LOC_Os08g09200 LOC_Os06g49530 LOC_Os09g28050 LOC_Os02g47040 LOC_Os03g50100 LOC_Os03g30800 LOC_Os08g40250 LOC_Os03g05020 LOC_Os05g50160 LOC_Os06g12050 LOC_Os03g15900 LOC_Os04g52580
LOC_Os06g30920 LOC_Os02g13630 LOC_Os02g03540 LOC_Os06g44100 LOC_Os02g09660 LOC_Os07g08780 LOC_Os03g55140 LOC_Os04g58600 LOC_Os01g10240 LOC_Os01g07080 LOC_Os03g19570 LOC_Os09g36180 LOC_Os01g07100 LOC_Os02g14900 LOC_Os12g43520 LOC_Os02g58510 LOC_Os06g47630 LOC_Os11g11520 LOC_Os11g47130 LOC_Os12g05430 LOC_Os04g21470 LOC_Os09g30190 LOC_Os03g10230 LOC_Os07g42800 LOC_Os05g32430
LOC_Os09g35960 LOC_Os03g10780 LOC_Os05g11710 LOC_Os07g05110 LOC_Os11g31110 LOC_Os02g43960 LOC_Os12g37640 LOC_Os04g31910 LOC_Os03g11770 LOC_Os01g14932 LOC_Os02g48660 LOC_Os11g32280 LOC_Os04g33840 LOC_Os01g05860 LOC_Os11g28980 LOC_Os12g03094 LOC_Os11g35070 LOC_Os04g55610 LOC_Os04g51700 LOC_Os03g35920 LOC_Os03g52450 LOC_Os03g26840 LOC_Os12g33580 LOC_Os03g21220 LOC_Os07g41564
LOC_Os08g14350 LOC_Os05g34040 LOC_Os03g44500 LOC_Os01g12800 LOC_Os02g33720 LOC_Os05g48940 LOC_Os05g03030 LOC_Os06g40510 LOC_Os01g14410 LOC_Os03g09870 LOC_Os11g06680 LOC_Os01g38660 ChrSy.fgenesh.gene.28 LOC_Os05g07900 LOC_Os09g39550 LOC_Os09g28860 LOC_Os07g27750 LOC_Os10g06600 LOC_Os03g11660 LOC_Os01g07090 LOC_Os01g43260 LOC_Os01g61690 LOC_Os11g31100 LOC_Os06g07140 LOC_Os12g37720
LOC_Os01g68320 LOC_Os03g20070 LOC_Os03g04260 LOC_Os04g31804 LOC_Os03g60920 LOC_Os08g11310 LOC_Os01g33050 LOC_Os03g44260 LOC_Os03g21980 LOC_Os01g70430 LOC_Os10g30640 LOC_Os11g47860 LOC_Os06g10220 LOC_Os12g03880 LOC_Os03g29810 LOC_Os03g20830 LOC_Os08g34040 LOC_Os03g21000 LOC_Os03g46052 LOC_Os09g32240 LOC_Os02g39350 LOC_Os01g44250 LOC_Os04g41050 LOC_Os07g46500 LOC_Os07g25540
LOC_Os10g41190 LOC_Os11g39670 LOC_Os06g20354 LOC_Os03g24200 LOC_Os08g34249 LOC_Os03g18020 LOC_Os04g46170 LOC_Os02g48470 LOC_Os02g11020 LOC_Os01g16230 LOC_Os08g36750 LOC_Os01g57900 LOC_Os09g24670 LOC_Os03g15910 LOC_Os03g52400 LOC_Os03g14810 LOC_Os06g10600 LOC_Os05g11980 LOC_Os09g12600 LOC_Os11g37070 LOC_Os08g05290 LOC_Os06g10810 LOC_Os01g55974 LOC_Os01g61370 LOC_Os03g02544
LOC_Os12g43890 LOC_Os05g30990 LOC_Os03g52640 LOC_Os05g27820 LOC_Os06g50910 LOC_Os12g37890 LOC_Os10g40010 LOC_Os05g25030 LOC_Os10g05030 LOC_Os02g17370 LOC_Os08g03380 LOC_Os02g01230 LOC_Os07g46340 LOC_Os04g22060 LOC_Os04g25960 LOC_Os05g06390 LOC_Os10g30840 LOC_Os05g37340 LOC_Os05g14030 LOC_Os08g10649 LOC_Os01g70450 LOC_Os04g36050 LOC_Os05g46430 LOC_Os01g14320 LOC_Os01g05500
LOC_Os04g57340 LOC_Os03g18470 LOC_Os06g14750 LOC_Os01g58630 LOC_Os06g01960 LOC_Os06g49070 LOC_Os09g38020 LOC_Os03g36910 LOC_Os02g52540 LOC_Os02g58300 LOC_Os06g03720 LOC_Os05g07700 LOC_Os01g09460 LOC_Os03g08850 LOC_Os02g43480 LOC_Os07g18050 LOC_Os07g37570 LOC_Os01g56870 LOC_Os02g57470 LOC_Os07g09620 LOC_Os07g31430 LOC_Os06g49520 LOC_Os01g15260 LOC_Os02g45090 LOC_Os04g33450
LOC_Os12g42140 LOC_Os05g15360 LOC_Os05g43690 LOC_Os12g39090 LOC_Os01g58080 LOC_Os10g37920 LOC_Os01g58754 LOC_Os01g69020 LOC_Os03g62230 LOC_Os04g40850 LOC_Os04g36850 LOC_Os01g12940 LOC_Os02g54690 LOC_Os02g09500 LOC_Os01g68800 LOC_Os02g03090 LOC_Os08g05770 LOC_Os02g58090 LOC_Os10g08930 LOC_Os12g03601 LOC_Os01g45780 LOC_Os10g40324 LOC_Os02g03420 LOC_Os12g23520 LOC_Os08g38610
LOC_Os08g41740 LOC_Os10g41660 LOC_Os07g44570 LOC_Os01g51634 LOC_Os07g39430 LOC_Os05g11460 LOC_Os09g15320 LOC_Os02g10110 LOC_Os04g46620 LOC_Os01g64690 LOC_Os04g50208 LOC_Os11g02200 LOC_Os06g08760 LOC_Os07g33470 LOC_Os06g06720 LOC_Os01g17040 LOC_Os01g71760 LOC_Os07g06070 LOC_Os05g33050 LOC_Os01g36600 LOC_Os10g14814 LOC_Os07g43604 LOC_Os02g53450 LOC_Os01g60650 LOC_Os01g70690
LOC_Os06g25420 LOC_Os02g13360 LOC_Os02g37862 LOC_Os06g11520 LOC_Os03g32630 LOC_Os04g39050 LOC_Os07g08180 LOC_Os12g42260 LOC_Os07g05560 LOC_Os03g18500 LOC_Os03g55770 LOC_Os09g36240 LOC_Os05g38500 LOC_Os05g32710 LOC_Os03g04169 LOC_Os01g34690 LOC_Os02g48680 LOC_Os06g37190 LOC_Os02g13900 LOC_Os07g22534 LOC_Os03g21090 LOC_Os07g01320 LOC_Os03g24640 LOC_Os03g64060 LOC_Os08g02080
LOC_Os01g58670 LOC_Os08g03450 LOC_Os06g46870 LOC_Os01g16640 LOC_Os12g35550 LOC_Os02g56210 LOC_Os01g04630 LOC_Os08g16840 LOC_Os06g09630 LOC_Os03g59310 LOC_Os05g38190 LOC_Os09g36230 LOC_Os01g54020 LOC_Os05g33610 LOC_Os05g28280 LOC_Os11g16420 LOC_Os01g25110 LOC_Os07g32440 LOC_Os01g11980 LOC_Os01g73950 LOC_Os08g40890 LOC_Os04g50212 LOC_Os05g49030 LOC_Os03g31090 LOC_Os01g53940
LOC_Os02g36960 LOC_Os05g02410 LOC_Os10g32820 LOC_Os10g19330 LOC_Os04g54420 LOC_Os06g44820 LOC_Os08g03180 LOC_Os08g34640 LOC_Os03g10860 LOC_Os03g31134 LOC_Os07g04530 LOC_Os02g52870 LOC_Os08g02400 LOC_Os01g42740 LOC_Os05g08414 LOC_Os01g52250 LOC_Os03g21480 LOC_Os02g13020 LOC_Os06g06410 LOC_Os01g34390 LOC_Os01g42950 LOC_Os04g01520 LOC_Os06g17830 LOC_Os02g02880 LOC_Os02g35150
LOC_Os01g66710 LOC_Os04g44290 LOC_Os02g43010 LOC_Os02g01940 LOC_Os04g51280 LOC_Os01g21940 LOC_Os10g33770 LOC_Os11g06040 LOC_Os03g08820 LOC_Os07g05190 LOC_Os10g24850 LOC_Os03g41600 LOC_Os07g32350 LOC_Os03g22070 LOC_Os04g54850 LOC_Os06g37440 LOC_Os03g55360 LOC_Os04g35760 LOC_Os08g21660 LOC_Os12g38670 LOC_Os08g02390 LOC_Os04g46370 LOC_Os01g03220 LOC_Os03g56590 LOC_Os06g48660
LOC_Os10g17470 LOC_Os09g39594 LOC_Os12g34840 LOC_Os02g48122 LOC_Os03g17600 LOC_Os04g45821 LOC_Os03g52870 LOC_Os04g18800 LOC_Os02g10930 LOC_Os03g47930 LOC_Os05g11870 LOC_Os07g12720 LOC_Os03g14840 LOC_Os02g10540 LOC_Os02g50320 LOC_Os01g21520 LOC_Os03g42060 LOC_Os05g41760 LOC_Os03g37970 LOC_Os06g09380 LOC_Os05g40740 LOC_Os02g57210 LOC_Os02g49992 LOC_Os05g08570 LOC_Os04g35650
LOC_Os04g38400 LOC_Os03g54030 LOC_Os04g57370 LOC_Os06g09400 LOC_Os07g39760 LOC_Os07g34390 LOC_Os02g35450 LOC_Os01g06000 LOC_Os02g19510 LOC_Os02g46275 LOC_Os09g15810 LOC_Os01g42130 LOC_Os03g02390 LOC_Os07g47710 LOC_Os12g23150 LOC_Os02g14790 LOC_Os02g52880 LOC_Os03g32150 LOC_Os09g21250 LOC_Os01g56670 LOC_Os04g52130 LOC_Os01g07490 LOC_Os01g68940 LOC_Os11g06860 LOC_Os12g01260
LOC_Os02g03230 LOC_Os05g07690 LOC_Os11g02640 LOC_Os02g15630 LOC_Os01g37850 LOC_Os05g40820 LOC_Os01g57450 LOC_Os09g23710 LOC_Os01g49940 LOC_Os02g40830 LOC_Os05g50840 LOC_Os06g06770 LOC_Os10g22850 LOC_Os06g17960 LOC_Os11g40500 LOC_Os06g13010 LOC_Os03g64370 LOC_Os09g29750 LOC_Os06g08730 LOC_Os03g53780 LOC_Os04g31270 LOC_Os05g03160 LOC_Os01g53190 LOC_Os01g61170 LOC_Os01g08960
LOC_Os03g57300 LOC_Os01g69140 LOC_Os02g38720 LOC_Os12g04980 LOC_Os08g19310 LOC_Os09g35920 LOC_Os02g03930 LOC_Os01g03650 LOC_Os10g28330 LOC_Os05g25070 LOC_Os01g18670 LOC_Os02g46120 LOC_Os03g36960 LOC_Os03g07370 LOC_Os02g28460 LOC_Os11g44430 LOC_Os06g05090 LOC_Os02g15760 LOC_Os09g32350 LOC_Os03g44300 LOC_Os04g30780 LOC_Os03g59400 LOC_Os12g32250 LOC_Os11g32470 LOC_Os02g55110
LOC_Os01g72550 LOC_Os05g08410 LOC_Os01g51620 LOC_Os07g43070 LOC_Os04g42010 LOC_Os02g13500 LOC_Os09g27620 LOC_Os10g25220 LOC_Os05g03020 LOC_Os06g12060 LOC_Os01g16900 LOC_Os06g10800 LOC_Os07g37820 LOC_Os03g02410 LOC_Os02g43912 LOC_Os06g47270 LOC_Os02g29400 LOC_Os09g19980 LOC_Os02g46170 LOC_Os05g32070 LOC_Os03g02540 LOC_Os10g36030 LOC_Os11g27530 LOC_Os01g27530 LOC_Os01g61700
LOC_Os03g14915 LOC_Os08g41840 LOC_Os03g08410 LOC_Os01g07260 LOC_Os08g35060 LOC_Os09g02530 LOC_Os03g29480 LOC_Os08g25380 LOC_Os12g01922 LOC_Os12g01420 LOC_Os01g08310 LOC_Os04g36600 LOC_Os07g40760 LOC_Os04g40880 LOC_Os04g43140 LOC_Os08g42950 LOC_Os05g19280 LOC_Os02g41560 LOC_Os06g16440 LOC_Os05g06460 LOC_Os05g13960 LOC_Os02g01760 LOC_Os12g38230 LOC_Os03g56400 LOC_Os02g03910
LOC_Os03g61340 LOC_Os07g32040 LOC_Os07g36090 LOC_Os12g30610 LOC_Os02g57370 LOC_Os02g55150 LOC_Os05g02760 LOC_Os10g25210 LOC_Os11g06780 LOC_Os12g37730 LOC_Os09g27150 LOC_Os08g16910 LOC_Os03g18570 LOC_Os02g03030 LOC_Os02g43490 LOC_Os10g07420 LOC_Os04g42430 LOC_Os01g46300 LOC_Os06g06270 LOC_Os02g43020 LOC_Os04g43922 LOC_Os09g29370 LOC_Os01g07320 LOC_Os12g42090 LOC_Os08g44960
LOC_Os11g39070 LOC_Os04g46310 LOC_Os04g39770 LOC_Os10g30100 LOC_Os01g65750 LOC_Os03g10010 LOC_Os01g54900 LOC_Os03g57750 LOC_Os03g04300 LOC_Os08g05560 LOC_Os05g35550 LOC_Os06g09840 LOC_Os12g40770 LOC_Os02g13770 LOC_Os03g56190 LOC_Os01g15410 LOC_Os12g36980 LOC_Os03g08700 LOC_Os10g42404 LOC_Os05g41670 LOC_Os06g04600 LOC_Os09g34330 LOC_Os02g53110 LOC_Os07g48950 LOC_Os01g42040
LOC_Os03g22060 LOC_Os05g09640 LOC_Os01g14070 LOC_Os04g51180 LOC_Os12g38300 LOC_Os02g17250 LOC_Os10g35160 LOC_Os01g10010 LOC_Os01g61530 LOC_Os10g27450 LOC_Os03g59700 LOC_Os07g30010 LOC_Os03g52780 LOC_Os11g47260 LOC_Os01g34460 LOC_Os08g08120 LOC_Os07g40930 LOC_Os06g45140 LOC_Os01g73550 LOC_Os03g04560 LOC_Os11g35050 LOC_Os05g32190 LOC_Os03g52620 LOC_Os01g65500 LOC_Os02g44850
LOC_Os08g06530 LOC_Os02g30330 LOC_Os02g08018 LOC_Os02g55570 LOC_Os09g36900 LOC_Os08g06230 LOC_Os03g17920 LOC_Os03g27290 LOC_Os05g04160 LOC_Os06g39660 LOC_Os02g12860 LOC_Os02g49620 LOC_Os01g66240 LOC_Os01g10460 LOC_Os05g45910 LOC_Os04g40840 LOC_Os12g30620 LOC_Os08g16780 LOC_Os08g03620 LOC_Os02g24720 LOC_Os08g23460 LOC_Os11g13940 LOC_Os07g23450 LOC_Os03g30870 LOC_Os08g42550
LOC_Os06g07480 LOC_Os04g17120 LOC_Os01g37920 LOC_Os03g19375 LOC_Os11g01594 LOC_Os10g11320 LOC_Os07g04150 LOC_Os06g13070 LOC_Os03g18980 LOC_Os03g22570 LOC_Os06g04000 LOC_Os08g23730 LOC_Os08g05460 LOC_Os04g34970 LOC_Os09g12620 LOC_Os03g52840 LOC_Os06g39650 LOC_Os10g02509 LOC_Os01g55960 LOC_Os02g02110 LOC_Os01g62670 LOC_Os10g26660 LOC_Os08g12630 LOC_Os01g37800 LOC_Os12g13720
LOC_Os07g06410 LOC_Os02g25020 LOC_Os03g60080 LOC_Os11g01210 LOC_Os04g57150 LOC_Os03g27460 LOC_Os08g06344 LOC_Os07g42770 LOC_Os08g31270 LOC_Os06g44150 LOC_Os01g17010 LOC_Os11g04330 LOC_Os12g39070 LOC_Os04g01980 LOC_Os04g32600 LOC_Os01g70750 LOC_Os01g53240 LOC_Os04g41280 LOC_Os03g05800 LOC_Os08g42170 LOC_Os12g09640 LOC_Os02g53440 LOC_Os07g36460 LOC_Os07g26740 LOC_Os02g01200
LOC_Os04g14370 LOC_Os09g32080 LOC_Os12g35740 LOC_Os08g17610 LOC_Os04g33890 LOC_Os10g20630 LOC_Os03g36270 LOC_Os07g32890 LOC_Os04g41350 LOC_Os08g41690 LOC_Os03g03949 LOC_Os09g30360 LOC_Os04g43370 LOC_Os01g49010 LOC_Os02g03580 LOC_Os03g51900 LOC_Os07g10400 LOC_Os01g05090 LOC_Os02g47670 LOC_Os02g41980 LOC_Os09g21040 LOC_Os11g35810 LOC_Os06g45060 LOC_Os06g14630 LOC_Os03g57870
LOC_Os04g52560 LOC_Os05g46270 LOC_Os02g04460 LOC_Os08g33630 LOC_Os01g36610 LOC_Os07g40750 LOC_Os11g03450 LOC_Os08g29150 LOC_Os03g13770 LOC_Os02g03140 LOC_Os02g19170 LOC_Os07g31720 LOC_Os07g48700 LOC_Os03g61019 LOC_Os09g32976 LOC_Os03g21710 LOC_Os01g16100 LOC_Os02g35160 LOC_Os02g44330 LOC_Os03g54091 LOC_Os11g15570 LOC_Os01g08510 LOC_Os03g19760 LOC_Os01g51230 LOC_Os10g08230
LOC_Os06g07350 LOC_Os11g07510 LOC_Os01g13680 LOC_Os02g50290 LOC_Os12g01480 LOC_Os03g55540 LOC_Os05g05580 LOC_Os08g33030 LOC_Os06g49120 LOC_Os04g56440 LOC_Os10g40200 LOC_Os09g36480 LOC_Os11g05970 LOC_Os02g12880 LOC_Os03g56620 LOC_Os11g35360 LOC_Os04g44550 LOC_Os02g56910 LOC_Os02g57780 LOC_Os12g17830 LOC_Os04g58680 LOC_Os02g07630 LOC_Os12g44160 LOC_Os03g53220 LOC_Os05g30920
LOC_Os07g34360 LOC_Os03g53740 LOC_Os06g22150 LOC_Os07g40790 LOC_Os01g06400 LOC_Os01g21990 LOC_Os05g50700 LOC_Os05g47870 LOC_Os01g64380 LOC_Os03g52940 LOC_Os11g07030 LOC_Os06g07390 LOC_Os11g05050 LOC_Os04g36880 LOC_Os12g10200 LOC_Os03g46650 LOC_Os02g32570 LOC_Os06g47830 LOC_Os05g41720 LOC_Os09g32020 LOC_Os03g26791 LOC_Os08g39050 LOC_Os04g47380 LOC_Os09g12500 LOC_Os03g52760
LOC_Os10g17454 LOC_Os05g19370 LOC_Os12g41670 LOC_Os02g24740 LOC_Os09g21460 LOC_Os12g04424 LOC_Os05g48200 LOC_Os07g44940 LOC_Os07g45300 LOC_Os01g55090 LOC_Os04g51240 LOC_Os07g02300 LOC_Os03g52680 LOC_Os03g44800 LOC_Os02g12850 LOC_Os10g40540 LOC_Os04g50660 LOC_Os10g32780 LOC_Os03g58430 LOC_Os01g56990 LOC_Os03g50300 LOC_Os04g14140 LOC_Os10g06670 LOC_Os12g04210 LOC_Os03g57290
LOC_Os01g70920 LOC_Os03g25380 LOC_Os01g47630 LOC_Os01g72220 LOC_Os02g09590 LOC_Os01g59070 LOC_Os02g46210 LOC_Os02g40720 LOC_Os04g14860 LOC_Os07g37960 LOC_Os11g45030 LOC_Os11g44260 LOC_Os04g40520 LOC_Os03g43850 LOC_Os06g13090 LOC_Os10g25200 LOC_Os01g61630 LOC_Os06g03850 LOC_Os02g46710 LOC_Os03g21800 LOC_Os04g47590 LOC_Os03g52280 LOC_Os03g14400 LOC_Os02g35610 LOC_Os11g42370
LOC_Os01g43170 LOC_Os07g46150 LOC_Os08g34270 LOC_Os05g41300 LOC_Os02g35590 LOC_Os01g66560 LOC_Os03g03610 LOC_Os03g06340 LOC_Os01g03630 LOC_Os05g03150 LOC_Os10g03430 LOC_Os05g07620 LOC_Os06g06420 LOC_Os03g10420 LOC_Os12g43140 LOC_Os11g41540 LOC_Os07g44560 LOC_Os11g30180 LOC_Os07g02960 LOC_Os08g40070 LOC_Os07g46770 LOC_Os10g06540 LOC_Os01g12880 LOC_Os12g17840 LOC_Os02g49650
LOC_Os04g52420 LOC_Os07g48790 LOC_Os05g33230 LOC_Os04g31820 LOC_Os11g32480 LOC_Os10g37670 LOC_Os07g02120 LOC_Os04g08060 LOC_Os01g65260 LOC_Os09g36090 LOC_Os04g58720 LOC_Os04g53620 LOC_Os01g70330 LOC_Os02g12600 LOC_Os07g43510 LOC_Os06g13220 LOC_Os06g45040 LOC_Os04g44780 LOC_Os09g37012 LOC_Os03g55784 LOC_Os03g22700 LOC_Os11g11340 LOC_Os07g28800 LOC_Os06g10430 LOC_Os07g43980
LOC_Os07g31550 LOC_Os01g19470 LOC_Os02g50400 LOC_Os04g50790 LOC_Os03g18000 LOC_Os03g05520 LOC_Os10g37260 LOC_Os01g10880 LOC_Os08g36550 LOC_Os05g46100 LOC_Os03g10770 LOC_Os04g47270 LOC_Os03g01960 LOC_Os03g46200 LOC_Os02g31150 LOC_Os06g03980 LOC_Os12g05170 LOC_Os06g44980 LOC_Os01g02860 LOC_Os02g02690 LOC_Os01g47610 LOC_Os08g41480 LOC_Os05g32730 LOC_Os08g35750 LOC_Os01g06390
LOC_Os03g15680 LOC_Os12g10690 LOC_Os02g35890 LOC_Os02g08350 LOC_Os08g03390 LOC_Os05g23440 LOC_Os07g01760 LOC_Os04g45360 LOC_Os01g08000 LOC_Os09g25600 LOC_Os02g33390 LOC_Os05g39200 LOC_Os10g35530 LOC_Os05g48340 LOC_Os03g04420 LOC_Os07g28170 LOC_Os01g43020 LOC_Os09g18280 LOC_Os03g07340 LOC_Os02g08190 LOC_Os12g24250 LOC_Os05g45560 LOC_Os04g36610 LOC_Os02g33460 LOC_Os10g35520
LOC_Os08g35180 LOC_Os10g40390 LOC_Os02g34350 LOC_Os02g50000 LOC_Os09g24640 LOC_Os02g54290 LOC_Os01g21585 LOC_Os03g18480 LOC_Os09g33950 LOC_Os12g13900 LOC_Os01g38030 LOC_Os02g51050 LOC_Os02g50760 LOC_Os02g10380 LOC_Os02g58410 LOC_Os11g26850 LOC_Os04g43700 LOC_Os10g34030 LOC_Os02g09470 LOC_Os03g61560 LOC_Os07g33997 LOC_Os03g55490 LOC_Os03g48960 LOC_Os02g53340 LOC_Os10g42080
LOC_Os07g47790 LOC_Os06g43690 LOC_Os01g46250 LOC_Os02g46350 LOC_Os08g44040 LOC_Os12g01810 LOC_Os04g17064 LOC_Os04g58980 LOC_Os03g59540 LOC_Os01g14440 LOC_Os04g35290 LOC_Os02g40430 LOC_Os12g07480 LOC_Os04g52300 LOC_Os09g08379 LOC_Os06g41110 LOC_Os07g47380 LOC_Os12g42120 LOC_Os09g08330 LOC_Os07g37550 LOC_Os03g10410 LOC_Os02g03000 LOC_Os10g42090 LOC_Os09g04670 LOC_Os07g40320
LOC_Os03g13984 LOC_Os08g02410 LOC_Os09g29080 LOC_Os03g63410 LOC_Os11g24500 LOC_Os02g49260 LOC_Os01g73790 LOC_Os07g47370 LOC_Os12g30560 LOC_Os01g07590 LOC_Os05g03865 LOC_Os03g15700 LOC_Os08g18980 LOC_Os03g63090 LOC_Os01g62810 LOC_Os04g04020 LOC_Os04g37960 LOC_Os05g43180 LOC_Os03g10160 LOC_Os05g50910 LOC_Os04g39970 LOC_Os05g18540 LOC_Os03g38800 LOC_Os10g42500 LOC_Os01g64880
LOC_Os03g07350 LOC_Os10g35170 LOC_Os08g08420 LOC_Os06g15600 LOC_Os07g27870 LOC_Os07g27780 LOC_Os01g54460 LOC_Os07g28710 LOC_Os07g19070 LOC_Os02g35690 LOC_Os08g02640 LOC_Os10g19190 LOC_Os01g67720 LOC_Os03g59530 LOC_Os01g62620 LOC_Os11g29400 LOC_Os06g45070 LOC_Os05g03080 LOC_Os12g17550 LOC_Os05g26660 LOC_Os12g07830 LOC_Os03g20190 LOC_Os06g41910 LOC_Os01g68960 LOC_Os09g24810
LOC_Os03g11040 LOC_Os03g40870 LOC_Os01g11260 LOC_Os07g46700 LOC_Os02g18620 LOC_Os01g68950 LOC_Os08g06040 LOC_Os04g22380 LOC_Os03g14710 LOC_Os05g11810 LOC_Os10g34350 LOC_Os09g36735 LOC_Os11g40390 LOC_Os09g21770 LOC_Os11g24170 LOC_Os02g32540 LOC_Os02g03575 LOC_Os01g56140 LOC_Os03g03870 LOC_Os01g29740 LOC_Os03g46440 LOC_Os08g31700 LOC_Os03g60360 LOC_Os11g36460 LOC_Os06g16290
LOC_Os11g44930 LOC_Os10g26650 LOC_Os03g26070 LOC_Os06g49870 LOC_Os03g53660 LOC_Os12g30555 LOC_Os03g24440 LOC_Os01g57580 LOC_Os08g23780 LOC_Os05g41795 LOC_Os06g36940 LOC_Os12g40279 LOC_Os02g06440 LOC_Os07g23710 LOC_Os05g05500 LOC_Os07g42610 LOC_Os02g58200 LOC_Os12g40130 LOC_Os02g22780 LOC_Os05g39520 LOC_Os02g10630 LOC_Os03g11720 LOC_Os12g01950 LOC_Os05g44390 LOC_Os10g32980
LOC_Os06g40120 LOC_Os03g15033 LOC_Os01g60780 LOC_Os09g27250 LOC_Os07g43060 LOC_Os04g47830 LOC_Os02g20970 LOC_Os02g28040 LOC_Os03g21020 LOC_Os07g37340 LOC_Os08g38250 LOC_Os03g21870 LOC_Os09g21320 LOC_Os07g39290 LOC_Os04g48810 LOC_Os03g62100 LOC_Os05g45280 LOC_Os01g29760 LOC_Os07g19050 LOC_Os04g43030 LOC_Os03g53880 LOC_Os06g26270 LOC_Os04g42030 LOC_Os09g34870 LOC_Os03g58204
LOC_Os06g43060 LOC_Os08g07830 LOC_Os09g31050 LOC_Os06g02610 LOC_Os08g05660 LOC_Os03g02730 LOC_Os08g02690 LOC_Os12g32280 LOC_Os03g55450 LOC_Os01g54030 LOC_Os02g04270 LOC_Os01g46580 LOC_Os10g01060 LOC_Os03g02890 LOC_Os06g46540 LOC_Os01g08150 LOC_Os07g02780 LOC_Os02g55630 LOC_Os03g27110 LOC_Os12g37519 LOC_Os08g34910 LOC_Os05g48050 LOC_Os01g60190 LOC_Os04g24410 LOC_Os07g25710
LOC_Os04g54410 LOC_Os06g45670 LOC_Os07g33330 LOC_Os06g07160 LOC_Os04g20930 LOC_Os10g20235 LOC_Os03g13030 LOC_Os02g02100 LOC_Os02g56540 LOC_Os08g08740 LOC_Os09g33830 LOC_Os09g29760 LOC_Os07g07620 LOC_Os05g25930 LOC_Os03g43420 LOC_Os04g56710 LOC_Os02g08180 LOC_Os12g08210 LOC_Os01g47660 LOC_Os01g56969 LOC_Os02g32040 LOC_Os10g32860 LOC_Os09g28019 LOC_Os02g49960 LOC_Os12g08820
LOC_Os12g32284 LOC_Os07g02280 LOC_Os02g02360 LOC_Os04g33980 LOC_Os07g08160 LOC_Os06g45250 LOC_Os02g16500 LOC_Os12g06380 LOC_Os04g37690 LOC_Os04g53440 LOC_Os03g60910 LOC_Os02g07350 LOC_Os05g50930 LOC_Os02g42470 LOC_Os01g29150 LOC_Os01g16310 LOC_Os03g05820 LOC_Os12g39130 LOC_Os03g56300 LOC_Os03g17660 LOC_Os03g63670 LOC_Os08g39480 LOC_Os09g33920 LOC_Os09g39380 LOC_Os01g11580
LOC_Os04g35260 LOC_Os03g49210 LOC_Os06g07090 LOC_Os06g49505 LOC_Os01g04860 LOC_Os04g42280 LOC_Os07g34740 LOC_Os10g35950 LOC_Os04g55700 LOC_Os12g04940 LOC_Os05g41250 LOC_Os06g05350 LOC_Os03g39602 LOC_Os05g02730 LOC_Os07g25420 LOC_Os08g27100 LOC_Os04g56654 LOC_Os01g47810 LOC_Os01g12464 LOC_Os05g32330 LOC_Os05g42230 LOC_Os05g48880 LOC_Os12g39400 LOC_Os09g25040 LOC_Os01g68450
LOC_Os03g63910 LOC_Os02g15370 LOC_Os03g63290 LOC_Os03g22230 LOC_Os03g10460 LOC_Os03g20690 LOC_Os11g39800 LOC_Os03g01140 LOC_Os09g20530 LOC_Os04g58790 LOC_Os03g52000 LOC_Os03g17520 LOC_Os08g01770 LOC_Os01g14960 LOC_Os03g11020 LOC_Os01g12140 LOC_Os11g04440 LOC_Os02g57050 LOC_Os05g15600 LOC_Os08g27630 LOC_Os02g56770 LOC_Os01g62040 LOC_Os07g43540 LOC_Os02g37010 LOC_Os02g49180
LOC_Os01g13070 LOC_Os05g50440 LOC_Os07g38010 LOC_Os01g11600 LOC_Os01g60050 LOC_Os03g03710 LOC_Os05g48410 LOC_Os07g47350 LOC_Os02g40420 LOC_Os03g45180 LOC_Os09g29420 LOC_Os12g07120 LOC_Os03g02970 LOC_Os02g48130 LOC_Os09g35900 LOC_Os01g47100 LOC_Os02g54710 LOC_Os07g10590 LOC_Os09g29990 LOC_Os01g52060 LOC_Os06g47880 LOC_Os01g73130 LOC_Os09g38350 LOC_Os08g25090 LOC_Os05g22670
LOC_Os12g43960 LOC_Os08g31190 LOC_Os01g05140 LOC_Os02g27100 LOC_Os01g70170 LOC_Os06g51500 LOC_Os03g11690 LOC_Os05g08740 LOC_Os08g22330 LOC_Os02g07740 LOC_Os07g29440 LOC_Os06g24500 LOC_Os08g17680 LOC_Os09g32250 LOC_Os03g63550 LOC_Os02g53620 LOC_Os12g40115 LOC_Os01g59520 LOC_Os03g52475 LOC_Os03g48490 LOC_Os07g31340 LOC_Os05g01190 LOC_Os05g51080 LOC_Os03g63420 LOC_Os06g48290
LOC_Os09g23590 LOC_Os12g37620 LOC_Os06g12680 LOC_Os09g19880 LOC_Os01g45730 LOC_Os07g41190 LOC_Os09g08150 LOC_Os09g39370 LOC_Os08g42780 LOC_Os11g19810 LOC_Os02g48360 LOC_Os04g55860 LOC_Os01g53150 LOC_Os03g08940 LOC_Os08g40170 LOC_Os01g63840 LOC_Os05g04940 LOC_Os03g10220 LOC_Os08g34750 LOC_Os03g53510 LOC_Os05g49960 LOC_Os06g08170 LOC_Os03g59710 LOC_Os02g07060 LOC_Os02g01930
LOC_Os04g53340 LOC_Os01g55740 LOC_Os01g48190 LOC_Os03g07330 LOC_Os03g24160 LOC_Os10g25260 LOC_Os06g05750 LOC_Os04g37520 LOC_Os09g31060 LOC_Os04g23210 LOC_Os09g29630 LOC_Os02g53790 LOC_Os03g54930 LOC_Os06g12360 LOC_Os05g48290 LOC_Os01g50934 LOC_Os07g17780 LOC_Os02g19430 LOC_Os10g30860 LOC_Os04g19850 LOC_Os04g26890 LOC_Os11g14390 LOC_Os06g22390 LOC_Os04g52800 LOC_Os04g33480
LOC_Os03g20370 LOC_Os01g40050 LOC_Os06g12210 LOC_Os02g03440 LOC_Os05g51830 LOC_Os05g38390 LOC_Os02g36530 LOC_Os06g01860 LOC_Os02g52820 LOC_Os07g06890 LOC_Os03g15810 LOC_Os06g12070 LOC_Os02g07770 LOC_Os03g36470 LOC_Os12g06570 LOC_Os06g39470 LOC_Os05g06840 LOC_Os08g31110 LOC_Os02g26260 LOC_Os03g60520 LOC_Os02g17650 LOC_Os05g24210 LOC_Os01g41170 LOC_Os01g53810 LOC_Os06g04150
LOC_Os01g58750 LOC_Os03g57680 LOC_Os07g37220 LOC_Os03g30160 LOC_Os04g38630 LOC_Os01g14130 LOC_Os08g25390 LOC_Os12g34854 LOC_Os09g11300 LOC_Os07g41620 LOC_Os01g55220 LOC_Os04g38250 LOC_Os12g34330 LOC_Os01g27650 LOC_Os02g14570 LOC_Os04g51960 LOC_Os09g34190 LOC_Os07g02140 LOC_Os05g39800 LOC_Os12g39350 LOC_Os08g41040 LOC_Os07g11440 LOC_Os04g51680 LOC_Os06g47690 LOC_Os02g09880
LOC_Os06g21410 LOC_Os07g48570 LOC_Os06g42730 LOC_Os03g20560 LOC_Os07g47580 LOC_Os11g06590 LOC_Os06g14530 LOC_Os01g18790 LOC_Os01g65000 LOC_Os05g04210 LOC_Os06g10970 LOC_Os08g40030 LOC_Os07g16330 LOC_Os01g14830 LOC_Os05g06310 LOC_Os03g04990 LOC_Os02g06880 LOC_Os03g15560 LOC_Os06g09830 LOC_Os08g14360 LOC_Os03g24170 LOC_Os02g43870 LOC_Os02g01380 LOC_Os01g10520 LOC_Os06g04190
LOC_Os03g13760 LOC_Os10g35190 LOC_Os09g29840 LOC_Os02g32070 LOC_Os10g39610 LOC_Os01g69090 LOC_Os03g62160 LOC_Os02g47650 LOC_Os03g24770 LOC_Os01g33070 LOC_Os03g10590 LOC_Os06g47870 LOC_Os02g09890 LOC_Os05g09360 LOC_Os07g03260 LOC_Os03g37490 LOC_Os02g36540 LOC_Os07g07709 ChrUn.fgenesh.gene.86 LOC_Os10g36250 LOC_Os09g32190 LOC_Os01g66870 LOC_Os01g41250 LOC_Os12g03090 LOC_Os02g52460
LOC_Os09g34150 LOC_Os06g19380 LOC_Os02g02390 LOC_Os02g17990 LOC_Os09g27860 LOC_Os03g30670 LOC_Os11g02964 LOC_Os05g50650 LOC_Os09g36890 LOC_Os01g59150 LOC_Os02g54990 LOC_Os11g04070 LOC_Os07g38360 LOC_Os06g19730 LOC_Os01g54340 LOC_Os02g48340 LOC_Os06g41600 LOC_Os02g56740 LOC_Os01g36840 LOC_Os02g06300 LOC_Os01g65330 LOC_Os02g55270 LOC_Os07g48820 LOC_Os12g04850 LOC_Os01g27820
LOC_Os02g33610 LOC_Os10g34071 LOC_Os03g58650 LOC_Os10g30070 LOC_Os02g50620 LOC_Os03g02580 LOC_Os05g45610 LOC_Os10g34490 LOC_Os05g13950 LOC_Os04g32100 LOC_Os06g36170 LOC_Os01g42470 LOC_Os09g29800 LOC_Os05g08590 LOC_Os10g34470 LOC_Os11g01390 LOC_Os01g56640 LOC_Os01g16600 LOC_Os11g27300 LOC_Os03g24290 LOC_Os01g67750 LOC_Os06g36910 LOC_Os06g51160 LOC_Os03g22180 LOC_Os01g12480
LOC_Os09g36950 LOC_Os04g41300 LOC_Os06g10940 LOC_Os03g15180 LOC_Os09g01360 LOC_Os06g47834 LOC_Os02g08120 LOC_Os07g13460 LOC_Os01g60180 LOC_Os06g45220 LOC_Os05g28750 LOC_Os12g09080 LOC_Os03g12790 LOC_Os06g37640 LOC_Os09g31990 LOC_Os02g17850 LOC_Os07g46740 LOC_Os04g43720 LOC_Os06g11180 LOC_Os05g31050 LOC_Os07g19030 LOC_Os02g02570 LOC_Os05g36900 LOC_Os07g30800 LOC_Os04g44710
LOC_Os02g24340 LOC_Os07g07520 LOC_Os12g29350 LOC_Os01g58870
